Path2Models BMID000000141184: Tryptophan metabolism
Organism: Hyphomicrobium sp. (strain MC1)
18 reactions and 29 genes.
The model assigns no subsystems; reactions are grouped by the KEGG pathway of their KEGG reaction, so a group may be only a fragment of its pathway. Arrows are two-way because the pipeline did not curate directions.

- H2O + crotonoyl-CoA(4-) <=> (S)-3-hydroxybutanoyl-CoA(4-) in the intracellular. (S)-3-Hydroxybutanoyl-CoA hydro-lyase (EC 4.2.1.-, 4.2.1.116, 4.2.1.17, 4.2.1.55), encoded by HYPMC_2196 or HYPMC_3353 or MetaCyc_GJ7O_163_MONOMER or MetaCyc_GJ7O_2113_MONOMER or MetaCyc_GJ7O_2788_MONOMER or MetaCyc_GJ7O_3366_MONOMER.
- H(+) + NADH(2-) + acetoacetyl-CoA(4-) <=> (S)-3-hydroxybutanoyl-CoA(4-) + NAD(+) in the intracellular. (S)-3-Hydroxybutanoyl-CoA:NAD+ oxidoreductase (EC 1.1.1.157, 1.1.1.211, 1.1.1.35), encoded by HYPMC_2196 or HYPMC_4883.
- CoA + 2-oxoadipate(2-) + NAD(+) <=> NADH(2-) + CO(2) + glutaryl-CoA(5-) in the intracellular. 2-oxoadipate dehydrogenase complex (EC 1.2.1.52, 1.2.4.2, 1.8.1.4, 2.3.1.61), encoded by HYPMC_4525.
- CO(2) + crotonoyl-CoA(4-) + a reduced electron-transfer flavoprotein <=> Electron-transferring flavoprotein + glutaryl-CoA(5-) in the intracellular. Glutaryl-CoA:(acceptor) 2,3-oxidoreductase (decarboxylating) (EC 1.3.8.6, 1.3.99.7), encoded by HYPMC_0305 or HYPMC_3450.
- H(+) + 3-(indol-3-yl)pyruvate <=> CO(2) + indole-3-acetaldehyde in the intracellular. 3-(indol-3-yl)pyruvate carboxy-lyase [(2-indol-3-yl)acetaldehyde-forming] (EC 4.1.1.43, 4.1.1.74), encoded by HYPMC_0417.
- dioxygen + L-tryptophan zwitterion <=> CO(2) + H2O + indole-3-acetamide in the intracellular. L-tryptophan:oxygen 2-oxidoreductase (decarboxylating) (EC 1.13.12.3), no gene assigned.
- H2O + indole-3-acetamide <=> NH4(+) + indole-3-acetate in the intracellular. Indole-3-acetamide amidohydrolase (EC 3.5.1.4), encoded by HYPMC_3571 or MetaCyc_GJ7O_222_MONOMER or MetaCyc_GJ7O_3879_MONOMER or MetaCyc_GJ7O_3579_MONOMER.
- H(+) + indole-3-acetonitrile + 2 H2O <=> H(+) + NH4(+) + indole-3-acetate in the intracellular. 3-Indoleacetonitrile aminohydrolase (EC 3.5.5.1), encoded by MetaCyc_GJ7O_2151_MONOMER or MetaCyc_GJ7O_3924_MONOMER.
- H2O + indole-3-acetaldehyde + NAD(+) <=> 2 H(+) + NADH(2-) + indole-3-acetate in the intracellular. Indole-3-acetaldehyde:NAD+ oxidoreductase (EC 1.2.1.3), encoded by MetaCyc_GJ7O_191_MONOMER or MetaCyc_GJ7O_247_MONOMER or MetaCyc_GJ7O_3548_MONOMER or MetaCyc_GJ7O_3618_MONOMER.
- 2 H(+) + NADH(2-) + (5-hydroxyindol-3-yl)acetate <=> (5-hydroxyindol-3-yl)acetaldehyde + H2O + NAD(+) in the intracellular. 5-Hydroxyindoleacetaldehyde:NAD+ oxidoreductase (EC 1.2.1.3), encoded by MetaCyc_GJ7O_191_MONOMER or MetaCyc_GJ7O_247_MONOMER or MetaCyc_GJ7O_3548_MONOMER or MetaCyc_GJ7O_3618_MONOMER.
- H(+) + H2O + serotonin + dioxygen <=> H(+) + (5-hydroxyindol-3-yl)acetaldehyde + NH4(+) + hydrogen peroxide in the intracellular. 5-Hydroxytryptamine:oxygen oxidoreductase(deaminating)(flavin-containing) (EC 1.4.3.21, 1.4.3.22, 1.4.3.4), encoded by HYPMC_2295.
- H2O + 5-hydroxykynurenamine + dioxygen <=> NH4(+) + H2O + hydrogen peroxide + quinoline-4,6-diol in the intracellular. 5-Hydroxykynurenamine:oxygen oxidoreductase(deaminating)(flavin-containing) (EC 1.4.3.4), encoded by HYPMC_2295.
- dioxygen + 3-Hydroxykynurenamine <=> NH4(+) + hydrogen peroxide + quinoline-4,8-diol in the intracellular. 3-Hydroxykynurenamine:oxygen oxidoreductase(deaminating)(flavin-containing) (EC 1.4.3.4), encoded by HYPMC_2295.
- H(+) + H2O + dioxygen + tryptaminium <=> H(+) + NH4(+) + hydrogen peroxide + indole-3-acetaldehyde in the intracellular. Tryptamine:oxygen oxidoreductase(deaminating) (EC 1.4.3.21, 1.4.3.22, 1.4.3.4), encoded by HYPMC_2295.
- indole-3-acetamide <=> indole-3-acetonitrile + H2O in the intracellular. Indole-3-acetamide hydro-lyase (EC 4.2.1.84), encoded by MetaCyc_GJ7O_3048_MONOMER.
- CoA + acetoacetyl-CoA(4-) <=> 2 acetyl-CoA(4-) in the intracellular. Acetyl-CoA:acetyl-CoA C-acetyltransferase (EC 2.3.1.16, 2.3.1.9), encoded by HYPMC_2195 or HYPMC_4080 or HYPMC_4284.
- 2 H(+) + 2 hydrogen peroxide + 2 superoxide + Cinnavalininate <=> 2 3-hydroxyanthranilate + 4 dioxygen in the intracellular. R02670 (EC 1.11.1.21, 1.11.1.6), encoded by HYPMC_0923 or HYPMC_1555 or HYPMC_3862.
- H2O + quinolinate(2-) <=> cis,cis-2-amino-3-(3-oxoprop-1-enyl)but-2-enedioate in the intracellular. R04293, no gene assigned.